long-chain fatty acid activation

Organism: Tarenaya hassleriana
Source: SpiderflowerCyc enzyme list, placed on PMN pathways by enzyme name (computationally predicted pathway/genome database)

Identifier: PWY-5143
Synonyms: long-chain acyl-CoA synthetase pathway
Pathway class: Metabolite Activation; Fatty Acid and Lipid Biosynthesis
Evidence in the reference record: experimental

Summary (from the reference record of this pathway):
Acyl-CoA synthetases (ACS) are important in intracellular movements of fatty acids. Intracellular membranes are generally barriers of acyl-CoAs, thus fatty acid transport involves the generation of free fatty acids and subsequent activation to acyl-CoAs after crossing the membrane. Acyl-CoAs are substrates for the biosynthesis of seed storage lipids, membrane lipids, wax, cutin and suberin. In plant cells, ACS activity has been detected in plastids, oil bodies, peroxisomes, mitochondria, and the ER. The Arabidopsis genome has nine functional genes encoding acyl-CoA synthetase[PMID 12177484]. Genetic and biochemical evidence have sorted physiological roles for some of them. The plastidial LACS9 contributes to the activation of de novo synthesized fatty acids during their exporting from the chloroplast[PMID 12177483]. LACS6 and LACS7 are peroxisome-localized and are involved in fatty acids beta-oxidation (fatty acid β-oxidation II (peroxisome)) in the peroxisome[PMID 12366803]. LACS2 is required for cutin biosynthesis (cutin biosynthesis). LACS2 was shown to activate the cutin monomer 16-hydroxypalmitate[PMID 14973169]. The resulted 16-hydroxypalmitoyl-CoA is a substrate for the second hydroxylation to yield another cutin monomer 10,16-dihydroxypalmitate.

Reaction steps:
1. a long-chain fatty acid + coenzyme A + ATP => a long-chain fatty acyl-CoA + diphosphate + AMP (EC 6.2.1.3; RXN-7904)
   enzyme: Very long-chain acyl-CoA synthetase, encoded by LOC104813849, LOC104815039, LOC104817978, LOC104818701, LOC104800078, LOC104800195, LOC104802143, LOC104802761, LOC104803450, LOC104807135, LOC104808839, LOC104809331

Genes (12): LOC104813849, LOC104815039, LOC104817978, LOC104818701, LOC104800078, LOC104800195, LOC104802143, LOC104802761, LOC104803450, LOC104807135, LOC104808839, LOC104809331
